EMBL GEMs Sphingomonas hankookensis CN3: Fatty Acid Degradation
Organism: Sphingomonas hankookensis CN3
3 reactions and 3 genes.
The model file names no subsystems; reactions are grouped by the subsystem or pathway that their identifiers have in BiGG, VMH, KEGG or MetaCyc, so a group may be only a fragment of its pathway.

reaction | equation | compartment | EC | gene rule | PMID
ACOAD1: Acyl-CoA dehydrogenase (butanoyl-CoA) | Crotonoyl-CoA + H+ + Nicotinamide adenine dinucleotide - reduced => Butanoyl-CoA + Nicotinamide adenine dinucleotide | cytosol | 1.3.99.2 | WP_066691380.1 | -
ACOAD2: Acyl-CoA dehydrogenase (hexanoyl-CoA) | H+ + Trans-Hex-2-enoyl-CoA + Nicotinamide adenine dinucleotide - reduced => Hexanoyl-CoA (n-C6:0CoA) + Nicotinamide adenine dinucleotide | cytosol | 1.3.1.44 | WP_066691380.1 | -
FACOAL140: Fatty acid  CoA ligase  tetradecanoate | ATP + Coenzyme A + Tetradecanoate (n-C14:0) => AMP + Diphosphate + Tetradecanoyl-CoA (n-C14:0CoA) | cytosol | - | WP_066689106.1 or WP_066689454.1 | -

Genes: WP_066691380.1, WP_066689106.1, WP_066689454.1